# Biotin metabolism - Leifsonia shinshuensis
KEGG pathway lse00780
Organism: Leifsonia shinshuensis (Prokaryotes > Bacteria > Actinomycetota > Leifsonia)
Projected from a reference pathway through KEGG orthologs, so not all of it need apply to this organism.
Only part of this genome's gene assignments is listed here.
Class: Metabolism > Metabolism of cofactors and vitamins

[Reactions]
Malonyl-[acp] methyl ester => 3-Ketoglutaryl-[acp] methyl ester. Malonyl-[acp] methyl ester + Malonyl-[acyl-carrier protein] <=> 3-Ketoglutaryl-[acp] methyl ester + CO2 + Acyl-carrier protein (R10115, EC 2.3.1.179). Catalysed by 3-oxoacyl-[acyl-carrier-protein] synthase II: F1C12_03480.
3-Ketoglutaryl-[acp] methyl ester => 3-Hydroxyglutaryl-[acp] methyl ester. 3-Ketoglutaryl-[acp] methyl ester + NADPH + H+ <=> 3-Hydroxyglutaryl-[acp] methyl ester + NADP+ (R10116, EC 1.1.1.100). Catalysed by 3-oxoacyl-[acyl-carrier protein] reductase: F1C12_02755, F1C12_05490, F1C12_05495, F1C12_10960, F1C12_21215.
Glutaryl-[acp] methyl ester => 3-Ketopimeloyl-[acp] methyl ester. Glutaryl-[acp] methyl ester + Malonyl-[acyl-carrier protein] <=> 3-Ketopimeloyl-[acp] methyl ester + CO2 + Acyl-carrier protein (R10119, EC 2.3.1.179). Catalysed by 3-oxoacyl-[acyl-carrier-protein] synthase II: F1C12_03480.
3-Ketopimeloyl-[acp] methyl ester => 3-Hydroxypimeloyl-[acp] methyl ester. 3-Ketopimeloyl-[acp] methyl ester + NADPH + H+ <=> 3-Hydroxypimeloyl-[acp] methyl ester + NADP+ (R10120, EC 1.1.1.100). Catalysed by 3-oxoacyl-[acyl-carrier protein] reductase: F1C12_02755, F1C12_05490, F1C12_05495, F1C12_10960, F1C12_21215.
Biotin => Biotinyl-5'-AMP. ATP + Biotin <=> Diphosphate + Biotinyl-5'-AMP (R01074, EC 6.3.4.15). Catalysed by BirA family transcriptional regulator, biotin operon repressor / biotin---[acetyl-CoA-carboxylase] ligase: F1C12_08155.
Biotinyl-5'-AMP => Holo-[carboxylase]. Biotinyl-5'-AMP + Apo-[carboxylase] <=> AMP + Holo-[carboxylase] (R05145, EC 6.3.4.15). Catalysed by BirA family transcriptional regulator, biotin operon repressor / biotin---[acetyl-CoA-carboxylase] ligase: F1C12_08155.
